EMBL GEMs Flavobacterium urocaniciphilum DSM 27078, a genome-scale metabolic model of Flavobacterium urocaniciphilum DSM 27078: subsystems with one or two reactions
The model file names no subsystems; reactions are grouped by the subsystem or pathway that their identifiers have in BiGG, VMH, KEGG or MetaCyc, so a group may be only a fragment of its pathway.

Ubiquinone and other terpenoid-quinone biosynthesis
- 2-Oxoglutarate + H+ + Isochorismate → 2-Succinyl-6-hydroxy-2,4-cyclohexadiene-1-carboxylate + CO2 + Pyruvate in the cytosol. 2 succinyl 6 hydroxy 2 4 cyclohexadiene 1 carboxylate synthase (EC 2.2.1.9, 2.5.1.64, 4.1.1.71), encoded by WP_091466786.1.

Benzoate degradation
- CoA + 3-Oxoadipyl-CoA → Acetyl-CoA + Succinyl-CoA in the cytosol. 3-oxoadipyl-CoA thiolase (EC 2.3.1.174), no gene assigned.

Urea cycle and metabolism of amino groups
- 4-Aminobutanal + H2O + NADP+ → 4-Aminobutanoate + 2 H+ + NADPH in the cytosol. 4-Aminobutyraldehyde:NAD+ oxidoreductase (EC 1.2.1.3), no gene assigned.

Fatty Acid Degradation
- Crotonoyl-CoA + H+ + NADH → Butanoyl-CoA + NAD+ in the cytosol. Acyl-CoA dehydrogenase (butanoyl-CoA) (EC 1.3.99.2), encoded by WP_091463413.1 or WP_091470168.1.
- H+ + Trans-Hex-2-enoyl-CoA + NADH → Hexanoyl-CoA (n-C6:0CoA) + NAD+ in the cytosol. Acyl-CoA dehydrogenase (hexanoyl-CoA) (EC 1.3.1.44), encoded by WP_091463413.1.

Nucleotides
- DAMP + DATP ⇌ 2 DADP in the cytosol. Adenylate kinase (d form), encoded by WP_091467711.1.
- ATP + H+ + Sulfate → Adenosine 5'-phosphosulfate + Diphosphate in the cytosol. Sulfate adenylyltransferase (EC 2.7.7.4), encoded by WP_091467826.1 and WP_091467828.1.

Coenzymes and prosthetic groups
- 5-amino-1-(5-phospho-D-ribosyl)imidazole + H2O → 4-Amino-5-hydroxymethyl-2-methylpyrimidine + Glycolaldehyde + 0.5 O2 + Phosphate in the cytosol. 4 amino 5 hydroxymethyl 2 methylpyrimidine synthetase, encoded by WP_091464175.1.

IMP Biosynthesis
- 5-amino-1-(5-phospho-D-ribosyl)imidazole + CO2 ⇌ 5-amino-1-(5-phospho-D-ribosyl)imidazole-4-carboxylate + H+ in the cytosol. Phosphoribosylaminoimidazole carboxylase (EC 4.1.1.21), encoded by WP_091467715.1 and WP_091467717.1.

Amino Acid Metabolism
- L-Alanine + H2O + NAD+ → H+ + NADH + Ammonium + Pyruvate in the cytosol. L-alanine dehydrogenase (EC 1.4.1.1), encoded by WP_091464927.1.
- L-Homoserine + O-Phospho-L-serine → O-Phospho-L-homoserine + L-Serine in the cytosol. Phosphoserine:homoserine phosphotransferase, no gene assigned.

Glycerolipid metabolism
- D-Glyceraldehyde + H+ + NADPH → Glycerol + NADP+ in the cytosol. Alcohol dehydrogenase  glycerol  NADP (EC 1.1.1.72), encoded by WP_091467415.1.

Phenylalanine, tyrosine and tryptophan biosynthesis
- Chorismate + Ammonium → Anthranilate + H+ + H2O + Pyruvate in the cytosol. Anthranilate synthase 2 (EC 4.1.3.27), encoded by WP_091465270.1 and WP_091465272.1.

Purine metabolism
- ATP + Deoxyadenosine → ADP + DAMP + H+ in the cytosol. Deoxyadenosine kinase (EC 2.7.1.76), encoded by WP_091467846.1.
- ATP + Deoxyguanosine → ADP + DGMP + H+ in the cytosol. Deoxyguanosine kinase (EC 2.7.1.113, 2.7.1.145, 2.7.1.74), encoded by WP_091466073.1.

Other Amino Acid Metabolism
- D-Alanine + H2O + O2 → Hydrogen peroxide + Ammonium + Pyruvate in the cytosol. D amino acid oxidase (EC 1.4.3.3), encoded by WP_091466283.1.

Folate biosynthesis
- Dihydroneopterin → Glycolaldehyde + 2 Amino 4 hydroxy 6 hydroxymethyl 7 8 dihydropteridine in the cytosol. Dihydroneopterin aldolase, no gene assigned.
- 4-Aminobenzoate + 2 Amino 4 hydroxy 6 hydroxymethyl 7 8 dihydropteridine → Dihydropteroate + H2O in the cytosol. Dihydropteroate synthase, encoded by WP_091463871.1.

UTP/CTP de novo Synthesis
- (S)-Dihydroorotate + Menaquinone 6 ⇌ Orotate + Menaquinol 6 in the cytosol. DHORD3 (EC 1.3.3.1), encoded by WP_091470255.1.

Riboflavin metabolism
- GTP + 3 H2O → Formate + 2 H+ + Diphosphate + 2 5 Diamino 6 hydroxy 4 5 phosphoribosylamino pyrimidine in the cytosol. GTP cyclohydrolase II, encoded by WP_091465349.1.
- H+ + H2O + 2 5 Diamino 6 hydroxy 4 5 phosphoribosylamino pyrimidine → 5-Amino-6-(5'-phosphoribosylamino)uracil + Ammonium in the cytosol. Diaminohydroxyphosphoribosylaminopyrimidine deaminase, encoded by WP_091463629.1.

Tetrahydrobiopterin
- H+ + NADH + 6,7-Dihydrobiopterin → NAD+ + Tetrahydrobiopterin in the cytosol. 6,7-dihydropteridine reductase (EC 1.5.1.34), no gene assigned.

Polyprenyl Metabolism
- Farnesyl diphosphate + 7 Isopentenyl diphosphate → 7 Diphosphate + All trans Decaprenyl diphosphate in the cytosol. Decaprenyl synthase (EC 2.5.1.91), encoded by WP_091468158.1.
- Isopentenyl diphosphate + All trans Decaprenyl diphosphate → Diphosphate + Undecaprenyl diphosphate in the cytosol. Undecaprenyl-diphosphate synthase, encoded by WP_091468158.1.

Pyrimidine catabolism
- 5,6-dihydrouracil + NADP+ ⇌ H+ + NADPH + Uracil in the cytosol. Dihydrouracil dehydrogenase (NADP) (EC 1.3.1.2), encoded by WP_091465726.1.

Fatty acid activation
- ATP + CoA + Hexadecanoate (n-C16:0) → AMP + Palmitoyl-CoA (n-C16:0CoA) + Diphosphate in the cytosol. Fatty acid  CoA ligase  hexadecanoate (EC 6.2.1.3), encoded by WP_091463850.1.

Fatty Acid Metabolism
- ATP + 9 CoA + 7 FAD + 8 H2O + 8 NAD+ + Octadecenoate (n-C18:1) → 9 Acetyl-CoA + AMP + 7 FADH2 + 8 H+ + 8 NADH + Diphosphate in the cytosol. FAO10, no gene assigned.
- ATP + 9 CoA + 8 FAD + 8 H2O + 8 NAD+ + Octadecanoate (n-C18:0) → 9 Acetyl-CoA + AMP + 8 FADH2 + 8 H+ + 8 NADH + Diphosphate in the cytosol. Fatty acid oxidation (octadecanoate), no gene assigned.

Energy Metabolism
- 2 Fe3+ [extracellular space] + Ubiquinol [cytosol] → 2 Fe2+ [extracellular space] + 2 H+ [extracellular space] + Ubiquinone [cytosol]. Quinon:iron(III) oxidoreductase, no gene assigned.
- 3 H+ [cytosol] + NADH [cytosol] + Ubiquinone [cytosol] → NAD+ [cytosol] + 2 H+ [extracellular space] + Ubiquinol [cytosol]. NADH dehydrogenase, encoded by WP_091465826.1.

Carbohydrates and related molecules
- H2O + Formamide → Formate + Ammonium in the cytosol. FORAMD (EC 3.5.1.49), no gene assigned.

Glycine, serine and threonine metabolism
- Glycine + H+ + Lipoylprotein → CO2 + S Aminomethyldihydrolipoylprotein in the cytosol. Glycine-cleavage complex (EC 1.4.4.2), no gene assigned.

One carbon pool by folate
- 5,6,7,8-Tetrahydrofolate + S Aminomethyldihydrolipoylprotein → 5,10-Methylenetetrahydrofolate + Ammonium + Dihydrolipolprotein in the cytosol. Glycine cleavage complex (EC 2.1.2.10), encoded by WP_091463895.1 or (WP_091463895.1 and WP_091469438.1).

Galactose metabolism
- H2O + Tryptophanyl-beta-D-glucuronide → D-Glucuronate + H+ + L-Tryptophan in the cytosol. Beta-glucuronidase (tryptophanyl), no gene assigned.
- L-Tryptophan + UDP-D-glucuronate ⇌ UDP + Tryptophanyl-beta-D-glucuronide in the cytosol. Glucuronosyltransferase (tryptophanyl), no gene assigned.

Putative Transporters
- 4-Aminobutanoate [cytosol] + L-Glutamate [extracellular space] ⇌ L-Glutamate [cytosol] + 4-Aminobutanoate [extracellular space]. 4-aminobutyrate/glutamate antiport, no gene assigned.

Glyoxylate Metabolism
- 2 Glyoxylate + H+ → 2-Hydroxy-3-oxopropanoate + CO2 in the cytosol. Glyoxalate carboligase (EC 4.1.1.47), no gene assigned.
- ATP + (R)-Glycerate → 3-Phospho-D-glycerate + ADP + H+ in the cytosol. Glycerate kinase (EC 2.7.1.31), no gene assigned.

Glyoxylate and dicarboxylate metabolism
- Glycolate + O2 → Glyoxylate + Hydrogen peroxide in the cytosol. Glycolate oxidase (EC 1.1.3.15), encoded by WP_091464591.1.
- Glycine + H2O + O2 → Glyoxylate + Hydrogen peroxide + Ammonium in the cytosol. Glycine oxidase (EC 1.4.3.19, 1.4.3.3), encoded by WP_091466283.1.

Glutathione metabolism
- 2 Reduced glutathione + Hydrogen peroxide → Oxidized glutathione + 2 H2O in the cytosol. Glutathione peridoxase (EC 1.11.1.9), encoded by WP_091466782.1.

Butanoate metabolism
- CO2 + H2O ⇌ H+ + Bicarbonate in the cytosol. HCO3 equilibration reaction (EC 4.2.1.1), encoded by WP_091464565.1 or WP_091464567.1 or WP_091464569.1 (can also be spontaneous).

Terpenoid backbone biosynthesis
- Hydroxymethylglutaryl CoA → Acetoacetate + Acetyl-CoA in the cytosol. Hydroxymethylglutaryl-CoA lyase (EC 4.1.3.4), encoded by WP_091470223.1.

Fatty acid synthesis
- Acetyl-CoA + 19 H+ + 7 Malonyl-CoA + 13 NADPH → 7 CO2 + 8 CoA + 6 H2O + Hexadecenoate (n-C16:1) + 13 NADP+ in the cytosol. B-ketoacyl synthetase (n-C16:1), encoded by WP_091467010.1 and WP_091467743.1.

Fatty acid elongation
- Acetyl-CoA + 20 H+ + 7 Malonyl-CoA + 14 NADPH → 7 CO2 + 8 CoA + 6 H2O + Hexadecanoate (n-C16:0) + 14 NADP+ in the cytosol. B-ketoacyl synthetase (palmitate, n-C16:0) (EC 2.3.1.85), encoded by WP_091467010.1 and WP_091467743.1.

Respiratory chain
- D-Lactate + Menaquinone 6 → Pyruvate + Menaquinol 6 in the cytosol. LDH D1, no gene assigned.

Other
- H+ + Ammonia ⇌ Ammonium in the cytosol. Ammomnium proton dissociation, spontaneous (no gene).

Biomass and maintenance functions
- ATP + H2O → ADP + H+ + Phosphate in the cytosol. Nucleoside-triphosphatase (ATP) (EC 3.6.4.9), encoded by WP_091465396.1 or WP_091466767.1 or WP_091467781.1.
- ATP + H2O → ADP + H+ + Phosphate in the cytosol. ATP maintenance requirement (EC 3.6.1.15, 3.6.1.3, 3.6.1.5), spontaneous (no gene).

Nitrite metabolism
- Nitrate + Reduced thioredoxin → H2O + Nitrite + Oxidized thioredoxin in the cytosol. NTRARz, encoded by WP_091463981.1.

Gluconeogenesis
- H+ + Pyruvate + Lipoamide → CO2 + S-Acetyldihydrolipoamide in the cytosol. Pyruvate dehydrogenase (lipoamide) (EC 1.2.4.1), encoded by WP_091464736.1.
- CoA + S-Acetyldihydrolipoamide ⇌ Acetyl-CoA + Dihydrolipoamide in the cytosol. Pyruvate dehydrogenase (dihydrolipoamide) reversible (EC 2.3.1.12), no gene assigned.

Homogentisate Pathway
- O2 + L-Phenylalanine + Tetrahydrobiopterin → H2O + L-Tyrosine + 6,7-Dihydrobiopterin in the cytosol. L-Phenylalanine,tetrahydrobiopterin:oxygen oxidoreductase (4-hydroxylating) Phenylalanine, tyrosine and tryptophan biosynthesis EC:1.14.16.1, encoded by WP_091466366.1.

Propanoate metabolism
- ATP + Bicarbonate + Propanoyl-CoA → ADP + H+ + (S)-Methylmalonyl-CoA + Phosphate in the cytosol. Propionyl-CoA carboxylase (EC 6.4.1.3), encoded by WP_091468981.1 or (WP_091468974.1 and WP_091468981.1).

Respiration
- ATP + Diphosphate → ADP + Inorganic triphosphate in the cytosol. Polyphosphate kinase, encoded by WP_091464017.1 or WP_091464678.1.
- ATP + Phosphate → ADP + Diphosphate in the cytosol. Polyphosphate kinase, encoded by WP_091464017.1 or WP_091464678.1.

Vitamin B6 metabolism
- O2 + Pyridoxine → Hydrogen peroxide + Pyridoxal in the cytosol. Pyridoxine oxidase (EC 1.4.3.5), encoded by WP_091465226.1.

Pyridoxine Metabolism
- 2 Hydrogen peroxide + Pyridoxamine → 2 H2O + Ammonium + 0.5 O2 + Pyridoxal in the cytosol. Pyridoxal oxidase (EC 1.4.3.5), encoded by WP_091465226.1.

Pentose and glucuronate interconversions
- ATP + D-Ribulose → ADP + H+ + D-Ribulose 5-phosphate in the cytosol. RBK Dr (EC 2.7.1.16, 2.7.1.47), no gene assigned.

Oxidoreduction of electron transfer metabolites
- H+ + NADPH + Succinyl-CoA ⇌ CoA + NADP+ + Succinic semialdehyde in the cytosol. Succinyl-coA reductase (NADPH) (EC 1.2.1.76), no gene assigned.

Phosphate and sulfur
- 4 H+ + 3 NADPH + Sulfite → 3 H2O + Hydrogen sulfide + 3 NADP+ in the cytosol. Sulfite reductase  NADPH2 (EC 1.8.1.2), encoded by WP_091467813.1.

Cofactor and Prosthetic Group Metabolism
- Hydrogen peroxide + Reduced thioredoxin → 2 H2O + Oxidized thioredoxin in the cytosol. Hydrogen peroxide reductase (thioredoxin) (EC 1.11.1.16), encoded by (WP_091463832.1 and WP_091465911.1) or (WP_091463832.1 and WP_091466531.1).

Aminosugar metabolism
- H2O + UDP-N-acetyl-D-glucosamine → N-Acetyl-D-mannosamine + H+ + UDP in the cytosol. UDP-N-acetyl-D-glucosamine 2-epimerase (Hydrolysis) (EC 5.1.3.7), encoded by WP_091463471.1 or WP_091463567.1.

UREA CYCLE
- 2 H+ + H2O + Urea → CO2 + 2 Ammonium in the cytosol. Urease (EC 3.5.1.5), no gene assigned.